Organism: Flavobacterium croceum DSM 17960. Proteins placed by automatic annotation (unreviewed entries).

Other members. Genes: glgB (Q361_10569, A0A2S4N8Z8)

Pathway: glycogen biosynthesis (glycan biosynthesis) in Flavobacterium croceum DSM 17960.
